Organism: Algoriphagus ornithinivorans. Proteins placed by automatic annotation (unreviewed entries).

Sub-pathway: UDP-alpha-D-glucuronate from UDP-alpha-D-glucose
Step 1 of 1: UDP-glucose 6-dehydrogenase (EC 1.1.1.22). Genes: SAMN04488519_107132 (A0A1I5HLT3)
  UDP-alpha-D-glucose + 2 NAD(+) + H2O = UDP-alpha-D-glucuronate + 2 NADH + 3 H(+) [RHEA:23596]

Pathway: UDP-alpha-D-glucuronate biosynthesis (nucleotide-sugar biosynthesis) in Algoriphagus ornithinivorans.
